A KEGG organism pathway
Organism: Streptomyces bingchenggensis (Prokaryotes > Bacteria > Actinomycetota > Streptomyces)
Genes are placed on KEGG's reference pathway by orthology. The organism may not use every step.

## Reactions
* Chorismate => 2-Amino-2-deoxyisochorismate. 2-Amino-2-deoxyisochorismate + L-Glutamate <=> Chorismate + L-Glutamine (R08956, EC 2.6.1.86). Catalysed by 2-amino-4-deoxychorismate synthase: SBI_07844.
* 5-Methylphenazine-1-carboxylate => Pyocyanine. 5-Methylphenazine-1-carboxylate + NADH + Oxygen <=> Pyocyanine + NAD+ + CO2 + H2O (R11346, EC 1.14.13.218). Catalysed by 5-methylphenazine-1-carboxylate 1-monooxygenase: SBI_01059.
* Chorismate => Anthranilate. Chorismate + L-Glutamine <=> Anthranilate + Pyruvate + L-Glutamate (R00986, EC 4.1.3.27). Catalysed by anthranilate synthase component I: trpE (SBI_07936).
* Phenazine-1-carboxylate => 1-Hydroxyphenazine. Phenazine-1-carboxylate + NADH + Oxygen + H+ <=> 1-Hydroxyphenazine + NAD+ + CO2 + H2O (R11578, EC 1.14.13.218). Catalysed by 5-methylphenazine-1-carboxylate 1-monooxygenase: SBI_01059.

Name of this pathway: Phenazine biosynthesis - Streptomyces bingchenggensis
KEGG pathway sbh00405
Class: Metabolism > Biosynthesis of other secondary metabolites

## Modules complete in this genome
* PQS (Pseudomonas quinolone signal) degradation, HHQ => PQS => anthranilate (M01066)
